# Chloroalkane and chloroalkene degradation - Rhodococcus koreensis
KEGG pathway rko00625
Organism: Rhodococcus koreensis (Prokaryotes > Bacteria > Actinomycetota > Rhodococcus)
Projected from a reference pathway through KEGG orthologs, so not all of it need apply to this organism.
Class: Metabolism > Xenobiotics biodegradation and metabolism

Reactions
* Formaldehyde => Formate. 2 Formaldehyde + H2O <=> Formate + Methanol (R00614, EC 1.2.98.1). Catalysed by formaldehyde dismutase / methanol dehydrogenase: mdo (JWS14_33040).
* Chloroacetaldehyde => Chloroacetic acid. Chloroacetaldehyde + NAD+ + H2O <=> Chloroacetic acid + NADH + H+ (R05286, EC 1.2.1.3). Catalysed by aldehyde dehydrogenase (NAD+): JWS14_00300, JWS14_03985, JWS14_08980, JWS14_10805, JWS14_14580, JWS14_16015, JWS14_16080, JWS14_16220, JWS14_16645, JWS14_20740, JWS14_25025, JWS14_25710, JWS14_25755, JWS14_28405, JWS14_41485, JWS14_41660, JWS14_42060, JWS14_44075, JWS14_44210, JWS14_44425.
* Chloroacetic acid => Glycolate. Chloroacetic acid + H2O <=> Glycolate + Hydrochloric acid (R05287, EC 3.8.1.3). Catalysed by haloacetate dehalogenase: JWS14_18825, JWS14_19110.
* trans-3-Chloro-2-propene-1-ol => trans-3-Chloroallyl aldehyde. trans-3-Chloro-2-propene-1-ol + NAD+ <=> trans-3-Chloroallyl aldehyde + NADH + H+ (R05233, EC 1.1.1.1). Catalysed by alcohol dehydrogenase: JWS14_20945; S-(hydroxymethyl)glutathione dehydrogenase / alcohol dehydrogenase: JWS14_06250, JWS14_20680, JWS14_42700, JWS14_43045, JWS14_45605; alcohol dehydrogenase, propanol-preferring: JWS14_11240, JWS14_14230, adhP (JWS14_20600), JWS14_20945, JWS14_26305.
* trans-3-Chloroallyl aldehyde => trans-3-Chloroacrylic acid. trans-3-Chloroallyl aldehyde + H2O <=> trans-3-Chloroacrylic acid + 2 H+ (R05237, EC 1.2.1.3). Catalysed by aldehyde dehydrogenase (NAD+): JWS14_00300, JWS14_03985, JWS14_08980, JWS14_10805, JWS14_14580, JWS14_16015, JWS14_16080, JWS14_16220, JWS14_16645, JWS14_20740, JWS14_25025, JWS14_25710, JWS14_25755, JWS14_28405, JWS14_41485, JWS14_41660, JWS14_42060, JWS14_44075, JWS14_44210, JWS14_44425.
* cis-3-Chloro-2-propene-1-ol => cis-3-Chloroallyl aldehyde. cis-3-Chloro-2-propene-1-ol + NAD+ <=> cis-3-Chloroallyl aldehyde + NADH + H+ (R05234, EC 1.1.1.1). Catalysed by alcohol dehydrogenase: JWS14_20945; S-(hydroxymethyl)glutathione dehydrogenase / alcohol dehydrogenase: JWS14_06250, JWS14_20680, JWS14_42700, JWS14_43045, JWS14_45605; alcohol dehydrogenase, propanol-preferring: JWS14_11240, JWS14_14230, adhP, JWS14_20945, JWS14_26305.
* cis-3-Chloroallyl aldehyde => cis-3-Chloroacrylic acid. cis-3-Chloroallyl aldehyde + H2O <=> cis-3-Chloroacrylic acid + 2 H+ (R05238, EC 1.2.1.3). Catalysed by aldehyde dehydrogenase (NAD+): JWS14_00300, JWS14_03985, JWS14_08980, JWS14_10805, JWS14_14580, JWS14_16015, JWS14_16080, JWS14_16220, JWS14_16645, JWS14_20740, JWS14_25025, JWS14_25710, JWS14_25755, JWS14_28405, JWS14_41485, JWS14_41660, JWS14_42060, JWS14_44075, JWS14_44210, JWS14_44425.

Compounds on the reference map, across all species
CO2; Acetyl-CoA; Glyoxylate; Formate; Formaldehyde; Acetaldehyde; Glycolate; Oxalate; 3-Oxopropanoate; CO; Ethylene glycol; Acetylene; Dichloromethane; Ethylene; Ethylene oxide; trans-1,3-Dichloropropene; cis-1,3-Dichloropropene; trans-3-Chloro-2-propene-1-ol; cis-3-Chloro-2-propene-1-ol; trans-3-Chloroallyl aldehyde; trans-3-Chloroacrylic acid; cis-3-Chloroacrylic acid; 1,2-Dichloroethane; 2-Chloroethanol; Chloroacetaldehyde; Chloroacetic acid; Tetrachloroethene; Trichloroethene; trans-1,2-Dichloroethene; cis-1,2-Dichloroethene; Vinyl chloride; Trichloroethanol; TCE epoxide; Dichloroacetate; Trichloroacetate; Chloral; cis-3-Chloroallyl aldehyde; 1,1,1-Trichloroethane; 1,1-Dichloroethane; Chloroethane; Chloroethylene oxide; 2-Hydroxyethyl-CoM; 2-Chloro-2-hydroxyethyl-CoM

Related pathways
* Pyruvate metabolism; Glyoxylate and dicarboxylate metabolism; Methane metabolism
